Selenocysteinyl-tRNA(Sec) biosynthesis in Phenylobacterium haematophilum

Class: Aminoacyl-tRNA biosynthesis. Proteins placed by automatic annotation (unreviewed entries).

Sub-pathway: L-seryl-tRNA(Sec) from L-serine and tRNA(Sec)
Step 1 of 1: serine--tRNA ligase (EC 6.1.1.11). Genes: serS (GGQ61_000292, A0A839ZT51)
  tRNA(Ser) + L-serine + ATP = L-seryl-tRNA(Ser) + AMP + diphosphate + H(+) [RHEA:12292]
  tRNA(Sec) + L-serine + ATP = L-seryl-tRNA(Sec) + AMP + diphosphate + H(+) [RHEA:42580]
